TRNA-queuosine biosynthesis in Facklamia languida CCUG 37842

Class: tRNA modification. Proteins placed by automatic annotation (unreviewed entries).

Member: tRNA-guanosine(34) preQ1 transglycosylase (EC 2.4.2.29). Genes: tgt (HMPREF9708_01305, H3NKB6)
  7-aminomethyl-7-carbaguanine + guanosine(34) in tRNA = 7-aminomethyl-7-carbaguanosine(34) in tRNA + guanine [RHEA:24104]
Member: S-adenosylmethionine:tRNA ribosyltransferase-isomerase (EC 2.4.99.17). Genes: queA (HMPREF9708_00019, H3NGN0)
  7-aminomethyl-7-carbaguanosine(34) in tRNA + S-adenosyl-L-methionine = epoxyqueuosine(34) in tRNA + adenine + L-methionine + 2 H(+) [RHEA:32155]
